Pathway: Chlorocyclohexane and chlorobenzene degradation - Leptospira interrogans serovar Copenhageni
KEGG pathway lic00361
Organism: Leptospira interrogans serovar Copenhageni (Prokaryotes > Bacteria > Spirochaetota > Leptospira)
Genes are placed on KEGG's reference pathway by orthology. The organism may not use every step.
Class: Metabolism > Xenobiotics biodegradation and metabolism

Reactions:
* Chloroacetic acid => Glycolate. Chloroacetic acid + H2O <=> Glycolate + Hydrochloric acid (R05287, EC 3.8.1.2). Catalysed by 2-haloacid dehalogenase: LIC_10072.
